A KEGG organism pathway
Organism: Aeromonas encheleia (Prokaryotes > Bacteria > other Gammaproteobacteria > Aeromonas)
Derived from the reference map by orthology, which does not show that the pathway is active here.

Reaction sequence 1:
(1) L-Glutamate => L-Glutamyl-tRNA(Glu). tRNA(Glu) + L-Glutamate + ATP <=> L-Glutamyl-tRNA(Glu) + Diphosphate + AMP (R05578, EC 6.1.1.17). Catalysed by glutamyl-tRNA synthetase: gltX (NCTC12917_00888).
(2) L-Glutamyl-tRNA(Glu) => (S)-4-Amino-5-oxopentanoate. L-Glutamyl-tRNA(Glu) + NADPH + H+ <=> (S)-4-Amino-5-oxopentanoate + tRNA(Glu) + NADP+ (R04109, EC 1.2.1.70). Catalysed by glutamyl-tRNA reductase: hemA (NCTC12917_01167).
(3) (S)-4-Amino-5-oxopentanoate => 5-Aminolevulinate. 5-Aminolevulinate <=> (S)-4-Amino-5-oxopentanoate (R02272, EC 5.4.3.8). Catalysed by glutamate-1-semialdehyde 2,1-aminomutase: hemL_1 (NCTC12917_01567), hemL_2 (NCTC12917_03494).
(4) 5-Aminolevulinate => Porphobilinogen. 2 5-Aminolevulinate <=> Porphobilinogen + 2 H2O (R00036, EC 4.2.1.24). Catalysed by porphobilinogen synthase: hemB (NCTC12917_04202).
(5) Porphobilinogen => Hydroxymethylbilane. 4 Porphobilinogen + H2O <=> Hydroxymethylbilane + 4 Ammonia (R00084, EC 2.5.1.61). Catalysed by hydroxymethylbilane synthase: hemC (NCTC12917_00381).
(6) Hydroxymethylbilane => Uroporphyrinogen III. Hydroxymethylbilane <=> Uroporphyrinogen III + H2O (R03165, EC 4.2.1.75). Catalysed by uroporphyrinogen-III synthase: NCTC12917_00380.
(7) Uroporphyrinogen III => Coproporphyrinogen III. Uroporphyrinogen III <=> Coproporphyrinogen III + 4 CO2 (R03197, EC 4.1.1.37). Catalysed by uroporphyrinogen decarboxylase: hemE (NCTC12917_03608).
(8) Coproporphyrinogen III => Protoporphyrinogen IX. Coproporphyrinogen III + Oxygen <=> Protoporphyrinogen IX + 2 CO2 + 2 H2O (R03220, EC 1.3.3.3). Catalysed by coproporphyrinogen III oxidase: hemF (NCTC12917_04068). Alternatively: Coproporphyrinogen III + 2 S-Adenosyl-L-methionine <=> Protoporphyrinogen IX + 2 CO2 + 2 L-Methionine + 2 5'-Deoxyadenosine (R06895, EC 1.3.98.3). Catalysed by oxygen-independent coproporphyrinogen III oxidase: hemN_2 (NCTC12917_04061).
(9) Protoporphyrinogen IX => Protoporphyrin. Protoporphyrinogen IX + 3 Quinone <=> Protoporphyrin + 3 Hydroquinone (R09489, EC 1.3.5.3). Catalysed by menaquinone-dependent protoporphyrinogen oxidase: hemG (NCTC12917_04133).
(10) Protoporphyrin => Heme. Protoporphyrin + Fe2+ <=> Heme + 2 H+ (R00310, EC 4.98.1.1). Catalysed by protoporphyrin/coproporphyrin ferrochelatase: hemH (NCTC12917_01748).

Reaction sequence 2:
(1) L-Glutamyl-tRNA(Glu) => (S)-4-Amino-5-oxopentanoate. Reaction R04109 (hemA), as in step 2 of reaction sequence 1.
(2) (S)-4-Amino-5-oxopentanoate => 5-Aminolevulinate. Reaction R02272 (hemL_1, hemL_2), as in step 3 of reaction sequence 1.
(3) 5-Aminolevulinate => Porphobilinogen. Reaction R00036 (hemB), as in step 4 of reaction sequence 1.
(4) Porphobilinogen => Hydroxymethylbilane. Reaction R00084 (hemC), as in step 5 of reaction sequence 1.
(5) Hydroxymethylbilane => Uroporphyrinogen III. Reaction R03165 (NCTC12917_00380), as in step 6 of reaction sequence 1.
(6) Uroporphyrinogen III => Precorrin 2. 2 S-Adenosyl-L-methionine + Uroporphyrinogen III <=> 2 S-Adenosyl-L-homocysteine + Precorrin 2 (R03194, EC 2.1.1.107). Catalysed by uroporphyrin-III C-methyltransferase / precorrin-2 dehydrogenase / sirohydrochlorin ferrochelatase: cysG_1 (NCTC12917_00154), cysG_2 (NCTC12917_03542); uroporphyrin-III C-methyltransferase: cobA (NCTC12917_00922); uroporphyrin-III C-methyltransferase: hemX (NCTC12917_00379).
(7) Precorrin 2 => Sirohydrochlorin. Precorrin 2 + NAD+ <=> Sirohydrochlorin + NADH + H+ (R03947, EC 1.3.1.76). Catalysed by uroporphyrin-III C-methyltransferase / precorrin-2 dehydrogenase / sirohydrochlorin ferrochelatase: cysG_1, cysG_2.
(8) Sirohydrochlorin => Siroheme. Siroheme + 2 H+ <=> Fe2+ + Sirohydrochlorin (R02864, EC 4.99.1.4). Catalysed by uroporphyrin-III C-methyltransferase / precorrin-2 dehydrogenase / sirohydrochlorin ferrochelatase: cysG_1, cysG_2.

Further reactions:
Cob(II)yrinate a,c diamide => Adenosyl cobyrinate a,c diamide. 2 ATP + 2 Cob(II)yrinate a,c diamide + [Reduced NADPH---hemoprotein reductase] <=> 2 Triphosphate + 2 Adenosyl cobyrinate a,c diamide + [Oxidized NADPH---hemoprotein reductase] (R12184, EC 2.5.1.17). Catalysed by cob(I)alamin adenosyltransferase: NCTC12917_00124, yvqK (NCTC12917_02340).
Adenosyl cobyrinate hexaamide => Adenosyl cobinamide. ATP + Adenosyl cobyrinate hexaamide + (R)-1-Aminopropan-2-ol <=> ADP + Orthophosphate + Adenosyl cobinamide (R07302, EC 6.3.1.10). Catalysed by adenosylcobinamide-phosphate synthase: cbiB (NCTC12917_01573).
Adenosyl cobyrinate hexaamide => Adenosyl cobinamide phosphate. Adenosyl cobyrinate hexaamide + D-1-Aminopropan-2-ol O-phosphate + ATP <=> Adenosyl cobinamide phosphate + ADP + Orthophosphate (R06529, EC 6.3.1.10). Catalysed by adenosylcobinamide-phosphate synthase: cbiB.
Coproporphyrin III => Fe-coproporphyrin III. Fe-coproporphyrin III + 2 H+ <=> Coproporphyrin III + Fe2+ (R11329, EC 4.99.1.9). Catalysed by protoporphyrin/coproporphyrin ferrochelatase: hemH.
Cob(I)yrinate a,c diamide => Adenosyl cobyrinate a,c diamide. Cob(I)yrinate a,c diamide + ATP <=> Adenosyl cobyrinate a,c diamide + Triphosphate (R05220, EC 2.5.1.17). Catalysed by cob(I)alamin adenosyltransferase: NCTC12917_00124, yvqK.
Uroporphyrinogen I => Coproporphyrinogen I. Uroporphyrinogen I <=> Coproporphyrinogen I + 4 CO2 (R04972, EC 4.1.1.37). Catalysed by uroporphyrinogen decarboxylase: hemE.
Fe2+ => Fe3+. Oxygen + 4 Fe2+ + 4 H+ <=> 4 Fe3+ + 2 H2O (R00078, EC 1.16.3.1). Catalysed by bacterioferritin: bfr (NCTC12917_03727).
Heme => Heme O. Heme + H2O + trans,trans-Farnesyl diphosphate <=> Heme O + Diphosphate (R07411, EC 2.5.1.141). Catalysed by heme o synthase: cyoE_1 (NCTC12917_02918), cyoE_2 (NCTC12917_03715).
Heme O => Heme A. Heme O + H2O + 2 Acceptor <=> Heme A + 2 Reduced acceptor (R07412, EC 1.17.99.9). Catalysed by heme a synthase: NCTC12917_03716.
Heme => Biliverdin-IX-delta + Fe2+. Heme + 3 Reduced acceptor + 3 Oxygen <=> Biliverdin-IX-delta + CO + Fe2+ + 3 Acceptor + 3 H2O (R11816, EC 1.14.99.58). Catalysed by heme oxygenase (biliverdin-IX-beta and delta-forming): NCTC12917_03396.
Heme => Biliverdin-IX-beta + Fe2+. Heme + 3 Reduced acceptor + 3 Oxygen <=> Biliverdin-IX-beta + CO + Fe2+ + 3 Acceptor + 3 H2O (R11817, EC 1.14.99.58). Catalysed by heme oxygenase (biliverdin-IX-beta and delta-forming): NCTC12917_03396.
Cob(I)alamin => Cobamide coenzyme. ATP + Cob(I)alamin <=> Triphosphate + Cobamide coenzyme (R01492, EC 2.5.1.17). Catalysed by cob(I)alamin adenosyltransferase: NCTC12917_00124, yvqK.
Cobinamide => Adenosyl cobinamide. ATP + Cobinamide <=> Triphosphate + Adenosyl cobinamide (R07268, EC 2.5.1.17). Catalysed by cob(I)alamin adenosyltransferase: NCTC12917_00124, yvqK.

The pathway described above: Porphyrin metabolism - Aeromonas encheleia
KEGG pathway ael00860
Class: Metabolism > Metabolism of cofactors and vitamins

Modules complete in this genome:
Heme biosynthesis, plants and bacteria, glutamate => heme (M00121)
Siroheme biosynthesis, glutamyl-tRNA => siroheme (M00846)
